One subsystem of EMBL GEMs Lunatimonas lonarensis AK24, a genome-scale metabolic model of Lunatimonas lonarensis AK24: 13 reactions and 10 genes.
The model file names no subsystems; reactions are grouped by the subsystem or pathway that their identifiers have in BiGG, VMH, KEGG or MetaCyc, so a group may be only a fragment of its pathway.

reaction | equation | compartment | EC | gene rule | PMID
Alkaline phosphatase  Dihydroneopterin | 2-Amino-4-hydroxy-6-(erythro-1,2,3-trihydroxypropyl)dihydropteridine triphosphate + 3 H2O -> Dihydroneopterin + 2 H+ + 3 Phosphate | cytosol | 3.1.3.1 | WP_010853232.1 | -
Glycolaldehyde dehydrogenase | Glycolaldehyde + H2O + NAD+ -> Glycolate + 2 H+ + NADH | cytosol | 1.2.1.21 | WP_010852865.1 | -
2-amino-4-hydroxy-6-hydroxymethyldihydropteridine diphosphokinase | ATP + 2 Amino 4 hydroxy 6 hydroxymethyl 7 8 dihydropteridine -> AMP + H+ + 2 Amino 4 hydroxy 6 hydroxymethyl 7 8 dihydropteridine diphosphate | cytosol | - | WP_035806271.1 | -
Dihydropteroate synthase | 4-Aminobenzoate + 2 Amino 4 hydroxy 6 hydroxymethyl 7 8 dihydropteridine diphosphate -> Dihydropteroate + Diphosphate | cytosol | 2.5.1.15 | WP_010856597.1 | -
Methylenetetrahydrofolate dehydrogenase (NADP) | 5,10-Methylenetetrahydrofolate + NADP+ <-> 5,10-Methenyltetrahydrofolate + NADPH | cytosol | 1.5.1.5 | WP_010853949.1 | -
Methenyltetrahydrofolate cyclohydrolase | H2O + 5,10-Methenyltetrahydrofolate <-> 10-Formyltetrahydrofolate + H+ | cytosol | 3.5.4.9 | WP_010853949.1 | -
Formyltetrahydrofolate deformylase | 10-Formyltetrahydrofolate + H2O -> Formate + H+ + 5,6,7,8-Tetrahydrofolate | cytosol | 3.5.1.10 | WP_010854610.1 | -
Formate-tetrahydrofolate ligase | ATP + Formate + 5,6,7,8-Tetrahydrofolate -> 10-Formyltetrahydrofolate + ADP + Phosphate | cytosol | 6.3.4.3 | WP_010853949.1 | -
Tetrahydrofolate aminomethyltransferase | H2O + 5,10-Methenyltetrahydrofolate -> 5-Formyltetrahydrofolate + H+ | cytosol | 2.1.2.10 | WP_010854603.1 | -
5 formethyltetrahydrofolate cyclo ligase | 5-Formyltetrahydrofolate + ATP -> ADP + 5,10-Methenyltetrahydrofolate + Phosphate | cytosol | 6.3.3.2 | WP_035807071.1 | -
5 10 methylenetetrahydrofolatereductase  NADPH | 2 H+ + 5,10-Methylenetetrahydrofolate + NADPH -> 5-Methyltetrahydrofolate + NADP+ | cytosol | 1.5.1.20 | WP_010856757.1 | -
Dihydrofolate reductase | 7,8-Dihydrofolate + NADP+ <-> NADPH + Folate | cytosol | - | WP_035806633.1 | -
Folate reductase | NADPH + Folate -> 7,8-Dihydrofolate + NADP+ | cytosol | 1.5.1.3 | WP_035806633.1 | -

Genes: WP_010853232.1, WP_035806633.1, WP_010856597.1, WP_035807071.1, WP_010854610.1, WP_010853949.1, WP_010852865.1, WP_035806271.1, WP_010856757.1, WP_010854603.1

Subsystem: Folate Metabolism